N(7)-methylguanine-tRNA biosynthesis in Enterococcus hermanniensis

Class: tRNA modification. Proteins placed by automatic annotation (unreviewed entries).

Member: tRNA (guanine(46)-N(7))-methyltransferase (EC 2.1.1.33). Genes: trmB (RV04_GL001727, A0A1L8TNR0)
  guanosine(46) in tRNA + S-adenosyl-L-methionine = N(7)-methylguanosine(46) in tRNA + S-adenosyl-L-homocysteine [RHEA:42708]
